# Propanoate metabolism - Neisseria mucosa FDAARGOS_260
KEGG pathway nsi00640
Organism: Neisseria mucosa FDAARGOS_260 (Prokaryotes > Bacteria > Betaproteobacteria > Neisseria)
Genes are placed on KEGG's reference pathway by orthology. The organism may not use every step.
Class: Metabolism > Carbohydrate metabolism

Methylcitrate cycle (module M00982, complete in this genome):
1) Oxaloacetate + Propanoyl-CoA <=> 2-Methylcitrate. 2-Methylcitrate + CoA <=> Propanoyl-CoA + Oxaloacetate + H2O (R00931, EC 2.3.3.5). Catalysed by 2-methylcitrate synthase: A6J88_05095.
2) 2-Methylcitrate => 2-Methyl-trans-aconitate. 2-Methylcitrate <=> 2-Methyl-trans-aconitate + H2O (R11263, EC 4.2.1.117). Catalysed by 2-methylcitrate dehydratase (2-methyl-trans-aconitate forming): acnD (A6J88_05110).
3) 2-Methyl-trans-aconitate <=> (Z)-But-2-ene-1,2,3-tricarboxylate (R11264, EC 5.3.3.-). Catalysed by 2-methylaconitate isomerase: prpF (A6J88_05115).
4) (Z)-But-2-ene-1,2,3-tricarboxylate <=> (2S,3R)-3-Hydroxybutane-1,2,3-tricarboxylate. (2S,3R)-3-Hydroxybutane-1,2,3-tricarboxylate <=> (Z)-But-2-ene-1,2,3-tricarboxylate + H2O (R04425, EC 4.2.1.99). Catalysed by aconitate hydratase 2 / 2-methylisocitrate dehydratase: acnB (A6J88_06895).
5) (2S,3R)-3-Hydroxybutane-1,2,3-tricarboxylate <=> Succinate. (2S,3R)-3-Hydroxybutane-1,2,3-tricarboxylate <=> Pyruvate + Succinate (R00409, EC 4.1.3.30). Catalysed by methylisocitrate lyase: A6J88_05090.
6) Succinate => Fumarate. Quinone + Succinate <=> Hydroquinone + Fumarate (R02164, EC 1.3.5.1). Catalysed by succinate dehydrogenase flavoprotein subunit: sdhA (A6J88_12600); succinate dehydrogenase iron-sulfur subunit: sdhB (A6J88_12595); succinate dehydrogenase cytochrome b subunit: sdhC (A6J88_12610); succinate dehydrogenase membrane anchor subunit: sdhD (A6J88_12605).
7) Fumarate => (S)-Malate. (S)-Malate <=> Fumarate + H2O (R01082, EC 4.2.1.2). Catalysed by fumarate hydratase, class I: A6J88_13680; fumarate hydratase, class II: fumC (A6J88_07595).
8) (S)-Malate => Oxaloacetate. (S)-Malate + NAD+ <=> Oxaloacetate + NADH + H+ (R00342, EC 1.1.1.37). Catalysed by malate dehydrogenase: A6J88_11465. Alternatively: (S)-Malate + Quinone <=> Oxaloacetate + Hydroquinone (R00361, EC 1.1.5.4). Catalysed by malate dehydrogenase (quinone): A6J88_04340.

Further reactions:
Propanoyl phosphate <=> Propanoyl-CoA. Propanoyl-CoA + Orthophosphate <=> Propanoyl phosphate + CoA (R00921, EC 2.3.1.8). Catalysed by phosphate acetyltransferase: A6J88_13340.
2-Oxobutanoate <=> Propanoyl-CoA. 2-Oxobutanoate + CoA <=> Propanoyl-CoA + Formate (R06987, EC 2.3.1.54). Catalysed by formate C-acetyltransferase: pflB (A6J88_11105).
Enzyme N6-(dihydrolipoyl)lysine => Enzyme N6-(lipoyl)lysine. Enzyme N6-(dihydrolipoyl)lysine + NAD+ <=> Enzyme N6-(lipoyl)lysine + NADH + H+ (R07618, EC 1.8.1.4). Catalysed by dihydrolipoyl dehydrogenase: lpdA (A6J88_12565), A6J88_13640, lpdA (A6J88_09450).
Propanoate <=> Propanoyl phosphate. ATP + Propanoate <=> ADP + Propanoyl phosphate (R01353, EC 2.7.2.1). Catalysed by acetate kinase: A6J88_05125, A6J88_07135.
Acetyl-CoA => Malonyl-CoA. ATP + Acetyl-CoA + HCO3- <=> ADP + Orthophosphate + Malonyl-CoA (R00742, EC 6.4.1.2). Catalysed by acetyl-CoA carboxylase, biotin carboxylase subunit: accC (A6J88_00895); acetyl-CoA carboxylase carboxyl transferase subunit alpha: A6J88_11385; acetyl-CoA carboxylase carboxyl transferase subunit beta: A6J88_07060; acetyl-CoA carboxylase biotin carboxyl carrier protein: A6J88_00885.
Succinate <=> Succinyl-CoA. ATP + Succinate + CoA <=> ADP + Orthophosphate + Succinyl-CoA (R00405, EC 6.2.1.5). Catalysed by succinyl-CoA synthetase alpha subunit: A6J88_12550; succinyl-CoA synthetase beta subunit: A6J88_12555.
2-Hydroxybutanoic acid <=> 2-Oxobutanoate. 2-Hydroxybutanoic acid + NAD+ <=> 2-Oxobutanoate + NADH + H+ (R01000, EC 1.1.1.27). Catalysed by L-lactate dehydrogenase: A6J88_07270.

Modules complete in this genome:
Methylcitrate cycle (M00982)
